L-valine degradation I

Organism: Oryza barthii
Source: ObarthiiCyc enzyme list, placed on PMN pathways by enzyme name (computationally predicted pathway/genome database)

Identifier: VALDEG-PWY
Pathway class: L-valine Degradation
Linked pathways: 3-methyl-2-oxobutanoate -> phosphopantothenate biosynthesis I
Evidence in the reference record: computational

Summary (from the reference record of this pathway):
In plants the branched-chain amino acids, leucine, isoleucine and valine, can be broken down. The end products of the catabolic pathways, acetyl-CoA, propionyl-CoA and acetoacetate, enter the TCA cycle to generate energy. The branched-chain amino acids promote their own degradations, but only during seed germination, senescence, or under sugar starvation. It suggests the degradation pathways provide alternative carbon sources for the plant during severe conditions. In addition, the branched-chain amino acids and their derived alpha-keto acids are cytotoxic. Thus the degradation pathways may be an important detoxification mechanism to prevent their build-up. Degradation of the three branched-chain amino acids shares the same enzymes for the initial steps. All the Arabidopsis enzymes for leucine degradation have been detected in mitochondria[PMID 14764908], suggesting a mitochondrial location of the pathway. A few later step enzymes for isoleucine and valine degradation were not detected in this organelle. Rather, they were found in peroxisomes. It is possible that the degradation of isoleucine and valine spans mitochondria and peroxisomes in Arabidopsis[PMID 14764908]. In some other plants including mung bean and sunflower, isolated peroxisomes can convert labeled branched-chain amino acids to propionyl- and acetyl-CoAs. It indicates peroxisomes could be the sole location of branched-chain amino acid degradation pathways in certain species[PMID 16666252, 16667190].

Steps:
1. L-valine + 2-oxoglutarate <=> L-glutamate + 3-methyl-2-oxobutanoate (EC 2.6.1.42; BRANCHED-CHAINAMINOTRANSFERVAL-RXN)
   no enzyme is linked to this step in the database
2. 3-methyl-2-oxobutanoate + coenzyme A + NAD+ => isobutanoyl-CoA + CO2 + NADH (EC 1.2.1.25; 1.2.1.25-RXN)
   no enzyme is linked to this step in the database
3. isobutanoyl-CoA + an oxidized electron-transfer flavoprotein + H+ => methylacrylyl-CoA + a reduced electron-transfer flavoprotein (EC 1.3.8.5; MEPROPCOA-FAD-RXN)
   no enzyme is linked to this step in the database
4. methylacrylyl-CoA + H2O => (S)-3-hydroxy-isobutanoyl-CoA (EC 4.2.1.17; METHYLACYLYLCOA-HYDROXY-RXN)
   no enzyme is linked to this step in the database
5. (S)-3-hydroxy-isobutanoyl-CoA + H2O => (S)-3-hydroxy-isobutanoate + H+ + coenzyme A (EC 3.1.2.4; 3-HYDROXYISOBUTYRYL-COA-HYDROLASE-RXN)
   enzyme: 3-hydroxyisobutyryl-CoA hydrolase, encoded by OBART06G19900, OBART12G07810, OBART01G31050, OBART10G18020, OBART10G19280
6. (S)-3-hydroxy-isobutanoate + NAD+ => H+ + NADH + (S)-methylmalonate-semialdehyde (EC 1.1.1.31; 3-HYDROXYISOBUTYRATE-DEHYDROGENASE-RXN)
   enzyme: 3-hydroxyisobutyrate dehydrogenase, encoded by OBART06G24620
7. (S)-methylmalonate-semialdehyde + coenzyme A + NAD+ + H2O => propanoyl-CoA + hydrogen carbonate + NADH + H+ (EC 1.2.1.27; RXN-11213)
   enzyme: methylmalonate-semialdehyde dehydrogenase, encoded by OBART07G05700
8. L-glutamate + (S)-methylmalonate-semialdehyde <=> 2-oxoglutarate + (S)-3-amino-2-methylpropanoate (EC 2.6.1.22; 2.6.1.22-RXN)
   no enzyme is linked to this step in the database
   follows step 6

Genes (7): OBART06G19900, OBART12G07810, OBART01G31050, OBART10G18020, OBART10G19280, OBART06G24620, OBART07G05700
